A KEGG organism pathway
Organism: Frieseomelitta varia (Eukaryotes > Animals > Insects > Hymenoptera)
Genes are placed on KEGG's reference pathway by orthology. The organism may not use every step.

## Reactions
(Glc)3 (GlcNAc)2 (Man)9 (PP-Dol)1 + Protein asparagine => Dolichyl diphosphate + (Glc)3 (GlcNAc)2 (Man)9 (Asn)1. Protein asparagine + G00008 <=> Dolichyl diphosphate + G00009 (R05976, EC 2.4.99.18). Catalysed by dolichyl-diphosphooligosaccharide---protein glycosyltransferase: Stt3A (122535089), Stt3B (122528365); dolichyl-diphosphooligosaccharide---protein glycosyltransferase subunit 1 (ribophorin I): Rpn1 (122531505); dolichyl-diphosphooligosaccharide---protein glycosyltransferase subunit 2 (ribophorin II): OstDelta (122536128); dolichyl-diphosphooligosaccharide---protein glycosyltransferase subunit DAD1/OST2: Dad1 (122530552); dolichyl-diphosphooligosaccharide---protein glycosyltransferase subunit DDOST/WBP1: Ost48 (122528899); dolichyl-diphosphooligosaccharide---protein glycosyltransferase subunit MAGT1/TUSC3: Ostgamma (122538193); oligosaccharyltransferase complex subunit OSTC: 122527846.
(GlcNAc)2 (Man)9 (Asn)1 => (GlcNAc)2 (Man)8 (Asn)1. H2O + G00011 <=> D-Mannose + G10694 (R06722, EC 3.2.1.209). Catalysed by endoplasmic reticulum Man9GlcNAc2 1,2-alpha-mannosidase: alpha-Man-Ib (122531219).
(GlcNAc)2 (Man)5 (Asn)1 => (GlcNAc)3 (Man)5 (Asn)1. UDP-N-acetyl-D-glucosamine + G00012 <=> UDP + G00013 (R05983, EC 2.4.1.101). Catalysed by alpha-1,3-mannosyl-glycoprotein beta-1,2-N-acetylglucosaminyltransferase: Mgat1 (122528712).
(GlcNAc)3 (Man)5 (Asn)1 => (GlcNAc)3 (Man)3 (Asn)1. G00013 + 2 H2O <=> G00014 + 2 alpha-D-Mannose (R05984, EC 3.2.1.114). Catalysed by alpha-mannosidase II: alpha-Man-IIa (122538581).
(GlcNAc)3 (Man)3 (Asn)1 => (GlcNAc)4 (Man)3 (Asn)1. UDP-N-acetyl-D-glucosamine + G00014 <=> UDP + G00015 (R05985, EC 2.4.1.143). Catalysed by alpha-1,6-mannosyl-glycoprotein beta-1,2-N-acetylglucosaminyltransferase: Mgat2 (122533539).
(GlcNAc)4 (Man)3 (Asn)1 => Core fucose. GDP-L-fucose + G00015 <=> GDP + Core fucose (R05988, EC 2.4.1.68). Catalysed by glycoprotein 6-alpha-L-fucosyltransferase: FucT6 (122528239).
(GlcNAc)4 (Man)3 (Xyl)1 (Asn)1 => (GlcNAc)4 (LFuc)1 (Man)3 (Xyl)1 (Asn)1. GDP-L-fucose + G00179 <=> GDP + G13056 (R09318, EC 2.4.1.214). Catalysed by glycoprotein 3-alpha-L-fucosyltransferase: FucTA (122533750).
(GlcNAc)3 (Man)3 (Asn)1 => (GlcNAc)3 (LFuc)1 (Man)3 (Asn)1. GDP-L-fucose + G00014 <=> GDP + G10770 (R09319, EC 2.4.1.68). Catalysed by glycoprotein 6-alpha-L-fucosyltransferase: FucT6.
(Gal)1 (GlcNAc)3 (LFuc)1 (Man)3 (Asn)1 => (Gal)1 (GlcNAc)2 (LFuc)1 (Man)3 (Asn)1. G13057 + H2O <=> N-Acetyl-D-glucosamine + G13058 (R09323, EC 3.2.1.52). Catalysed by hexosaminidase: 122537422, 122534961.
(Gal)1 (GlcNAc)2 (LFuc)1 (Man)3 (Asn)1 => (Gal)1 (GlcNAc)2 (LFuc)2 (Man)3 (Asn)1. GDP-L-fucose + G13058 <=> GDP + G13059 (R09324, EC 2.4.1.-). Catalysed by alpha-1,3-fucosyltransferase: FucTC (122531680).
(GlcNAc)3 (LFuc)1 (Man)3 (Asn)1 => (GlcNAc)3 (LFuc)2 (Man)3. GDP-L-fucose + G10770 <=> GDP + G05477 (R11318, EC 2.4.1.214). Catalysed by glycoprotein 3-alpha-L-fucosyltransferase: FucTA.
(GlcNAc)3 (LFuc)2 (Man)3 => (GlcNAc)2 (LFuc)2 (Man)3 (Asn)1. G05477 + H2O <=> G10920 + N-Acetyl-D-glucosamine (R11317, EC 3.2.1.52). Catalysed by beta-hexosaminidase Fdl: fdl (122527224).
UDP-N-acetyl-D-glucosamine + N-Acetyl-D-glucosaminyldiphosphodolichol <=> UDP + N,N'-Chitobiosyldiphosphodolichol (R05970, EC 2.4.1.141). Catalysed by beta-1,4-N-acetylglucosaminyltransferase: Alg13 (122533940); beta-1,4-N-acetylglucosaminyltransferase: Alg14 (122537964).
GDP-D-mannose + N,N'-Chitobiosyldiphosphodolichol <=> GDP + G00003 (R05972, EC 2.4.1.142). Catalysed by beta-1,4-mannosyltransferase: 122537909.
GDP-D-mannose + G00003 <=> GDP + G00004 (R05973, EC 2.4.1.132). Catalysed by alpha-1,3/alpha-1,6-mannosyltransferase: Alg2 (122531038).
UDP-N-acetyl-D-glucosamine + G00015 <=> UDP + G00020 (R05987, EC 2.4.1.145). Catalysed by alpha-1,3-mannosylglycoprotein beta-1,4-N-acetylglucosaminyltransferase A/B: Mgat4a (122530177).
G00005 + GDP-D-mannose <=> G10526 + GDP (R06127, EC 2.4.1.131). Catalysed by alpha-1,2-mannosyltransferase: Alg11 (122539155).
G10526 + GDP-D-mannose <=> G00006 + GDP (R06128, EC 2.4.1.131). Catalysed by alpha-1,2-mannosyltransferase: Alg11.
GDP-D-mannose + G00004 <=> GDP + G00005 (R06238, EC 2.4.1.257). Catalysed by alpha-1,3/alpha-1,6-mannosyltransferase: Alg2.
Dolichyl phosphate D-mannose + G00006 <=> Dolichyl phosphate + G10595 (R06258, EC 2.4.1.258). Catalysed by alpha-1,3-mannosyltransferase: Alg3 (122532675).
Dolichyl phosphate D-mannose + G10596 <=> Dolichyl phosphate + G10597 (R06260, EC 2.4.1.260). Catalysed by alpha-1,6-mannosyltransferase: Alg12 (122535451).
Dolichyl phosphate D-mannose + G10597 <=> Dolichyl phosphate + G00007 (R06261, EC 2.4.1.261). Catalysed by alpha-1,2-mannosyltransferase: Alg9 (122537536).

## Interactions and regulation (reference wiring, genes placed by orthology)
Key: -> activation, -| inhibition, => induced expression, =| repressed expression, --- binding, -+- dissociation, ..> indirect effect, -/- lost interaction, ... state change.
Mgat1 is linked to alpha-Man-IIa (relation type not given)
alpha-Man-IIa is linked to Mgat2 (relation type not given)
FucTA is linked to Hexo1/122534733 [HEXA_B] (relation type not given)

## Other genes on the map
Hexo1 (122533984): chitooligosaccharidolytic beta-N-acetylglucosaminidase isoform X1 [K12373; EC 3.2.1.52]
122534733: beta-hexosaminidase subunit beta-like [K12373; EC 3.2.1.52]

This pathway is Various types of N-glycan biosynthesis - Frieseomelitta varia.
KEGG pathway fvi00513
Class: Metabolism > Glycan biosynthesis and metabolism

## Modules complete in this genome
N-glycosylation by oligosaccharyltransferase (M00072)
